DTDP-L-rhamnose biosynthesis in Bacteroides fluxus YIT 12057

Class: Carbohydrate biosynthesis. Proteins placed by automatic annotation (unreviewed entries).

Member: dTDP-4-dehydrorhamnose 3,5-epimerase (EC 5.1.3.13). Genes: HMPREF9446_02306 (F3PU84)
  dTDP-4-dehydro-6-deoxy-alpha-D-glucose = dTDP-4-dehydro-beta-L-rhamnose [RHEA:16969]
Member: dTDP-4-dehydrorhamnose reductase (EC 1.1.1.133). Genes: HMPREF9446_00152 (F3PN66), HMPREF9446_02464 (F3PUJ1), HMPREF9446_02607 (F3PV33)
  dTDP-beta-L-rhamnose + NADP(+) = dTDP-4-dehydro-beta-L-rhamnose + NADPH + H(+) [RHEA:21796]
